Oxidative phosphorylation in Luteimicrobium subarcticum

Class: Energy metabolism. Proteins placed by automatic annotation (unreviewed entries).

Member: cytochrome-c oxidase (EC 7.1.1.9). Genes: CLV34_2055 (A0A2M8WRB4)
  4 Fe(II)-[cytochrome c] + O2 + 8 H(+)(in) = 4 Fe(III)-[cytochrome c] + 2 H2O + 4 H(+)(out) [RHEA:11436]
